Porphyrin metabolism - Candidatus Nanopelagicus limnae
KEGG pathway abam00860
Organism: Candidatus Nanopelagicus limnae (Prokaryotes > Bacteria > Actinomycetota > Nanopelagicus)
Projected from a reference pathway through KEGG orthologs, so not all of it need apply to this organism.
Class: Metabolism > Metabolism of cofactors and vitamins

Porphyrins are a group of chemical compounds with the backbone ring structure consisting of four linked pyrrole units. Metal complexes of porphyrins, as well as those of corrinoids with the one-carbon shorter ring structure, play important biological roles. They include iron-containing heme, magnesium-containing chlorophyll, nickel-containing coenzyme F430 and cobalt-containing cobamide (such as vitamin B12 coenzyme) as shown in this map.

## Reactions
L-Glutamate => L-Glutamyl-tRNA(Glu). tRNA(Glu) + L-Glutamate + ATP <=> L-Glutamyl-tRNA(Glu) + Diphosphate + AMP (R05578, EC 6.1.1.17). Catalysed by glutamyl-tRNA synthetase: B1s21122_04160.
(S)-4-Amino-5-oxopentanoate => 5-Aminolevulinate. 5-Aminolevulinate <=> (S)-4-Amino-5-oxopentanoate (R02272, EC 5.4.3.8). Catalysed by glutamate-1-semialdehyde 2,1-aminomutase: B1s21122_01460, B1s21122_02825.
Cob(II)yrinate a,c diamide => Adenosyl cobyrinate a,c diamide. 2 ATP + 2 Cob(II)yrinate a,c diamide + [Reduced NADPH---hemoprotein reductase] <=> 2 Triphosphate + 2 Adenosyl cobyrinate a,c diamide + [Oxidized NADPH---hemoprotein reductase] (R12184, EC 2.5.1.17). Catalysed by cob(I)alamin adenosyltransferase: B1s21122_05015.
Cob(I)yrinate a,c diamide => Adenosyl cobyrinate a,c diamide. Cob(I)yrinate a,c diamide + ATP <=> Adenosyl cobyrinate a,c diamide + Triphosphate (R05220, EC 2.5.1.17). Catalysed by cob(I)alamin adenosyltransferase: B1s21122_05015.
Heme => Heme O. Heme + H2O + trans,trans-Farnesyl diphosphate <=> Heme O + Diphosphate (R07411, EC 2.5.1.141). Catalysed by heme o synthase: B1s21122_00400.
Heme O => Heme A. Heme O + H2O + 2 Acceptor <=> Heme A + 2 Reduced acceptor (R07412, EC 1.17.99.9). Catalysed by heme a synthase: B1s21122_03580.
Cob(I)alamin => Cobamide coenzyme. ATP + Cob(I)alamin <=> Triphosphate + Cobamide coenzyme (R01492, EC 2.5.1.17). Catalysed by cob(I)alamin adenosyltransferase: B1s21122_05015.
Cobinamide => Adenosyl cobinamide. ATP + Cobinamide <=> Triphosphate + Adenosyl cobinamide (R07268, EC 2.5.1.17). Catalysed by cob(I)alamin adenosyltransferase: B1s21122_05015.
